Organism: Streptomyces qinzhouensis. Proteins placed by automatic annotation (unreviewed entries).

Other members. Genes: FQU76_14195 (A0A5B8IR49)

Pathway: prephenate biosynthesis (metabolic intermediate biosynthesis) in Streptomyces qinzhouensis.
